Organism: Actinia tenebrosa. Proteins placed by automatic annotation (unreviewed entries).

Member: 3-hydroxyacyl-[acyl-carrier-protein] dehydratase (EC 4.2.1.59); 3-oxoacyl-[acyl-carrier-protein] reductase (EC 1.1.1.100); beta-ketoacyl-[acyl-carrier-protein] synthase I (EC 2.3.1.41); enoyl-[acyl-carrier-protein] reductase (NADPH, Re-specific) (EC 1.3.1.39); enoyl-[acyl-carrier-protein] reductase (EC 1.3.1.104); [acyl-carrier-protein] S-acetyltransferase (EC 2.3.1.38); oleoyl-[acyl-carrier-protein] hydrolase (EC 3.1.2.14). Genes: LOC116299530 (A0A6P8IA68)
  a (3R)-hydroxyacyl-[ACP] = a (2E)-enoyl-[ACP] + H2O [RHEA:13097]
  (3R)-hydroxydecanoyl-[ACP] = (2E)-decenoyl-[ACP] + H2O [RHEA:41860]
  a (3R)-hydroxyacyl-[ACP] + NADP(+) = a 3-oxoacyl-[ACP] + NADPH + H(+) [RHEA:17397]
  a fatty acyl-[ACP] + malonyl-[ACP] + H(+) = a 3-oxoacyl-[ACP] + holo-[ACP] + CO2 [RHEA:22836]
  tetradecanoyl-[ACP] + malonyl-[ACP] + H(+) = 3-oxohexadecanoyl-[ACP] + holo-[ACP] + CO2 [RHEA:41900]
  dodecanoyl-[ACP] + malonyl-[ACP] + H(+) = 3-oxotetradecanoyl-[ACP] + holo-[ACP] + CO2 [RHEA:41884]
  hexanoyl-[ACP] + malonyl-[ACP] + H(+) = 3-oxooctanoyl-[ACP] + holo-[ACP] + CO2 [RHEA:41836]
  decanoyl-[ACP] + malonyl-[ACP] + H(+) = 3-oxododecanoyl-[ACP] + holo-[ACP] + CO2 [RHEA:41868]
  octanoyl-[ACP] + malonyl-[ACP] + H(+) = 3-oxodecanoyl-[ACP] + holo-[ACP] + CO2 [RHEA:41852]
  butanoyl-[ACP] + malonyl-[ACP] + H(+) = 3-oxohexanoyl-[ACP] + holo-[ACP] + CO2 [RHEA:41820]
  a 2,3-saturated acyl-[ACP] + NADP(+) = a (2E)-enoyl-[ACP] + NADPH + H(+) [RHEA:22564]
  (3R)-hydroxyhexadecanoyl-[ACP] = (2E)-hexadecenoyl-[ACP] + H2O [RHEA:41908]
  (3R)-hydroxyhexanoyl-[ACP] = (2E)-hexenoyl-[ACP] + H2O [RHEA:41828]
  3-oxodecanoyl-[ACP] + NADPH + H(+) = (3R)-hydroxydecanoyl-[ACP] + NADP(+) [RHEA:41856]
  (3R)-hydroxytetradecanoyl-[ACP] = (2E)-tetradecenoyl-[ACP] + H2O [RHEA:41892]
  3-oxohexanoyl-[ACP] + NADPH + H(+) = (3R)-hydroxyhexanoyl-[ACP] + NADP(+) [RHEA:41824]
  hexadecanoyl-[ACP] + malonyl-[ACP] + H(+) = 3-oxooctadecanoyl-[ACP] + holo-[ACP] + CO2 [RHEA:41916]
  (3R)-hydroxybutanoyl-[ACP] = (2E)-butenoyl-[ACP] + H2O [RHEA:41808]
  3-oxobutanoyl-[ACP] + NADPH + H(+) = (3R)-hydroxybutanoyl-[ACP] + NADP(+) [RHEA:41804]
  (3R)-hydroxydodecanoyl-[ACP] = (2E)-dodecenoyl-[ACP] + H2O [RHEA:41876]
  3-oxooctanoyl-[ACP] + NADPH + H(+) = (3R)-hydroxyoctanoyl-[ACP] + NADP(+) [RHEA:41840]
  (2E)-butenoyl-[ACP] + NADPH + H(+) = butanoyl-[ACP] + NADP(+) [RHEA:41812]
  3-oxohexadecanoyl-[ACP] + NADPH + H(+) = (3R)-hydroxyhexadecanoyl-[ACP] + NADP(+) [RHEA:41904]
  (3R)-hydroxyoctanoyl-[ACP] = (2E)-octenoyl-[ACP] + H2O [RHEA:41844]
  3-oxooctadecanoyl-[ACP] + NADPH + H(+) = (3R)-hydroxyoctadecanoyl-[ACP] + NADP(+) [RHEA:41920]
  holo-[ACP] + acetyl-CoA = acetyl-[ACP] + CoA [RHEA:41788]
  (2E)-octenoyl-[ACP] + NADPH + H(+) = octanoyl-[ACP] + NADP(+) [RHEA:41848]
  (3R)-hydroxyoctadecanoyl-[ACP] = (2E)-octadecenoyl-[ACP] + H2O [RHEA:41924]
  (2E)-tetradecenoyl-[ACP] + NADPH + H(+) = tetradecanoyl-[ACP] + NADP(+) [RHEA:41896]
  (2E)-octadecenoyl-[ACP] + NADPH + H(+) = octadecanoyl-[ACP] + NADP(+) [RHEA:41928]
  tetradecanoyl-[ACP] + H2O = tetradecanoate + holo-[ACP] + H(+) [RHEA:30123]
  acetyl-[ACP] + malonyl-[ACP] + H(+) = 3-oxobutanoyl-[ACP] + holo-[ACP] + CO2 [RHEA:41800]
  3-oxotetradecanoyl-[ACP] + NADPH + H(+) = (3R)-hydroxytetradecanoyl-[ACP] + NADP(+) [RHEA:41888]
  (2E)-decenoyl-[ACP] + NADPH + H(+) = decanoyl-[ACP] + NADP(+) [RHEA:41864]
  (2E)-dodecenoyl-[ACP] + NADPH + H(+) = dodecanoyl-[ACP] + NADP(+) [RHEA:41880]
  hexadecanoyl-[ACP] + H2O = hexadecanoate + holo-[ACP] + H(+) [RHEA:41932]
  (2E)-hexenoyl-[ACP] + NADPH + H(+) = hexanoyl-[ACP] + NADP(+) [RHEA:41832]
  (2E)-hexadecenoyl-[ACP] + NADPH + H(+) = hexadecanoyl-[ACP] + NADP(+) [RHEA:41912]
  3-oxododecanoyl-[ACP] + NADPH + H(+) = (3R)-hydroxydodecanoyl-[ACP] + NADP(+) [RHEA:41872]
Member: very-long-chain (3R)-3-hydroxyacyl-CoA dehydratase (EC 4.2.1.134). Genes: LOC116300097 (A0A6P8I846), LOC116302559 (A0A6P8ILT5)
  a very-long-chain (3R)-3-hydroxyacyl-CoA = a very-long-chain (2E)-enoyl-CoA + H2O [RHEA:45812]
Other members. Genes: LOC116300612 (A0A6P8IF80), LOC116302983 (A0A6P8IN53)

Pathway: fatty acid biosynthesis (lipid metabolism) in Actinia tenebrosa.
